Pathway: Mismatch repair - Lentzea guizhouensis
KEGG pathway led03430
Organism: Lentzea guizhouensis (Prokaryotes > Bacteria > Actinomycetota > Lentzea)
Genes are placed on KEGG's reference pathway by orthology. The organism may not use every step.
Class: Genetic Information Processing > Replication and repair

DNA mismatch repair (MMR) is a highly conserved biological pathway that plays a key role in maintaining genomic stability. MMR corrects DNA mismatches generated during DNA replication, thereby preventing mutations from becoming permanent in dividing cells. MMR also suppresses homologous recombination and was recently shown to play a role in DNA damage signaling. Defects in MMR are associated with genome-wide instability, predisposition to certain types of cancer including HNPCC, resistance to certain chemotherapeutic agents, and abnormalities in meiosis and sterility in mammalian systems. The Escherichia coli MMR pathway has been extensively studied and is well characterized. In E. coli, the mismatch-activated MutS-MutL-ATP complex licenses MutH to incise the nearest unmethylated GATC sequence. UvrD and an exonuclease generate a gap. This gap is filled by pol III and DNA ligase. The GATC sites are then methylated by Dam. Several human MMR proteins have been identified based on their homology to E. coli MMR proteins. These include human homologs of MutS and MutL. Although E. coli MutS and MutL proteins are homodimers, human MutS and MutL homologs are heterodimers. The role of hemimethylated dGATC sites as a signal for strand discrimination is not conserved from E. coli to human. Human MMR is presumed to be nick-directed in vivo, and is thought to discriminate daughter and template strands using a strand-specific nick.

## Genes
- BBK82_08510: ATP-dependent DNA helicase [K03657; EC 5.6.2.4]
- BBK82_18125: ATP-dependent DNA helicase PcrA [K03657; EC 5.6.2.4]
- BBK82_09860: exodeoxyribonuclease VII large subunit [K03601; EC 3.1.11.6]
- BBK82_09870: exodeoxyribonuclease VII small subunit [K03602; EC 3.1.11.6]
- BBK82_04885: hypothetical protein [K03111]
- BBK82_14835: single-stranded DNA-binding protein [K03111]
- BBK82_05640: DNA polymerase III subunit alpha [K02337; EC 2.7.7.7]
- BBK82_12920: DNA polymerase III subunit beta [K02338; EC 2.7.7.7]
- BBK82_14510: DNA polymerase III subunit beta [K02338; EC 2.7.7.7]
- BBK82_04320: DNA polymerase III subunit delta [K02340; EC 2.7.7.7]
- BBK82_12695: DNA polymerase III subunit delta' [K02341; EC 2.7.7.7]
- BBK82_05115: hypothetical protein [K02342; EC 2.7.7.7]
- BBK82_21325: DNA ligase (NAD(+)) LigA [K01972; EC 6.5.1.2]
- BBK82_32765: DNA ligase (NAD(+)) LigA [K01972; EC 6.5.1.2]
- BBK82_03600: DNA methyltransferase [K06223; EC 2.1.1.72]
